Organism: Drosophila ananassae. Proteins placed by automatic annotation (unreviewed entries).

Member: 3-hydroxyisobutyrate dehydrogenase (EC 1.1.1.31). Genes: Dana\GF13754 (GF13754, B3MI21)
  3-hydroxy-2-methylpropanoate + NAD(+) = 2-methyl-3-oxopropanoate + NADH + H(+) [RHEA:17681]
Member: 3-hydroxyisobutyryl-CoA hydrolase (EC 3.1.2.4). Genes: Dana\GF23000 (GF23000, B3MSU0)
  3-hydroxy-2-methylpropanoyl-CoA + H2O = 3-hydroxy-2-methylpropanoate + CoA + H(+) [RHEA:20888]

Pathway: L-valine degradation (amino-acid degradation) in Drosophila ananassae.
